L-proline degradation into L-glutamate in Pseudoxanthomonas indica

Class: Amino-acid degradation. Proteins placed by automatic annotation (unreviewed entries).

Sub-pathway: L-glutamate from L-proline
Step 2 of 2: L-glutamate gamma-semialdehyde dehydrogenase (EC 1.2.1.88); proline dehydrogenase (EC 1.5.5.2). Genes: SAMN06296058_2042 (A0A1T5KUH8), SAMN06296058_2777 (A0A1T5LMW0)
  L-glutamate 5-semialdehyde + NAD(+) + H2O = L-glutamate + NADH + 2 H(+) [RHEA:30235]
  L-proline + a quinone = (S)-1-pyrroline-5-carboxylate + a quinol + H(+) [RHEA:23784]
